Glycogen biosynthesis in Maribacter aurantiacus

Class: Glycan biosynthesis. Proteins placed by automatic annotation (unreviewed entries).

Other members. Genes: glgB (FEK29_14665, A0A5R8M0C1)
